L-methionine biosynthesis via de novo pathway in Rhodopirellula baltica SH 1

Class: Amino-acid biosynthesis. Proteins placed by automatic annotation (unreviewed entries).

Sub-pathway: L-homoserine from L-aspartate
Step 1 of 3: aspartate kinase (EC 2.7.2.4). Genes: ask (RB8926, Q7UMB6)
  L-aspartate + ATP = 4-phospho-L-aspartate + ADP [RHEA:23776]
Step 2 of 3: aspartate-semialdehyde dehydrogenase (EC 1.2.1.11). Genes: asd (RB9795, Q7UL17)
  L-aspartate 4-semialdehyde + phosphate + NADP(+) = 4-phospho-L-aspartate + NADPH + H(+) [RHEA:24284]
Step 3 of 3: homoserine dehydrogenase (EC 1.1.1.3). Genes: hom (RB8510, Q7UFK4)
  L-homoserine + NADP(+) = L-aspartate 4-semialdehyde + NADPH + H(+) [RHEA:15761]

Sub-pathway: L-methionine from L-homocysteine (MetH route)
Step 1 of 1: methionine synthase (EC 2.1.1.13). Genes: metH (RB9857, Q7UKY7)
  (6S)-5-methyl-5,6,7,8-tetrahydrofolate + L-homocysteine = (6S)-5,6,7,8-tetrahydrofolate + L-methionine [RHEA:11172]
